Gluconeogenesis in Caballeronia temeraria

Class: Carbohydrate biosynthesis. Proteins placed by automatic annotation (unreviewed entries).

Member: phosphoenolpyruvate carboxykinase (GTP) (EC 4.1.1.32). Genes: pckG (AWB76_00688, A0A157ZHR5)
  oxaloacetate + GTP = phosphoenolpyruvate + GDP + CO2 [RHEA:10388]
Member: pyruvate, water dikinase (EC 2.7.9.2). Genes: AWB76_02625 (A0A158AM19)
  pyruvate + ATP + H2O = phosphoenolpyruvate + AMP + phosphate + 2 H(+) [RHEA:11364]
Member: glucose-6-phosphate isomerase (EC 5.3.1.9). Genes: pgi (AWB76_03392, A0A158B0G6)
  alpha-D-glucose 6-phosphate = beta-D-fructose 6-phosphate [RHEA:11816]
Member: triose-phosphate isomerase (EC 5.3.1.1). Genes: tpiA (AWB76_04370, A0A158BKZ3)
  D-glyceraldehyde 3-phosphate = dihydroxyacetone phosphate [RHEA:18585]
